Adenosylcobalamin biosynthesis in Caballeronia calidae

Class: Cofactor biosynthesis. Proteins placed by automatic annotation (unreviewed entries).

Sub-pathway: cob(II)yrinate a,c-diamide from precorrin-2 (aerobic route)
Step 1 of 10: precorrin-2 C(20)-methyltransferase (EC 2.1.1.130). Genes: AWB78_01248 (A0A158A4L7)
  precorrin-2 + S-adenosyl-L-methionine = precorrin-3A + S-adenosyl-L-homocysteine + H(+) [RHEA:16841]

Sub-pathway: cob(II)yrinate a,c-diamide from sirohydrochlorin (anaerobic route)
Step 6 of 10: cobalt-precorrin-5B (C(1))-methyltransferase (EC 2.1.1.195). Genes: cbiD (AWB78_01252, A0A158A4P0)
  Co-precorrin-5B + S-adenosyl-L-methionine = Co-precorrin-6A + S-adenosyl-L-homocysteine [RHEA:26285]

Sub-pathway: adenosylcobalamin from cob(II)yrinate a,c-diamide
Step 2 of 7: corrinoid adenosyltransferase (EC 2.5.1.17). Genes: AWB78_01240 (A0A158A6B6)
  2 cob(II)yrinate a,c diamide + reduced [electron-transfer flavoprotein] + 2 ATP = 2 adenosylcob(III)yrinate a,c-diamide + 2 triphosphate + oxidized [electron-transfer flavoprotein] + 3 H(+) [RHEA:11528]
  2 cob(II)alamin + reduced [electron-transfer flavoprotein] + 2 ATP = 2 adenosylcob(III)alamin + 2 triphosphate + oxidized [electron-transfer flavoprotein] + 3 H(+) [RHEA:28671]
Step 5 of 7: adenosylcobinamide-phosphate guanylyltransferase (EC 2.7.7.62); adenosylcobinamide kinase (EC 2.7.1.156). Genes: AWB78_06101 (A0A158E2X2)
  adenosylcob(III)inamide phosphate + GTP + H(+) = adenosylcob(III)inamide-GDP + diphosphate [RHEA:22712]
  adenosylcob(III)inamide + ATP = adenosylcob(III)inamide phosphate + ADP + H(+) [RHEA:15769]
  adenosylcob(III)inamide + GTP = adenosylcob(III)inamide phosphate + GDP + H(+) [RHEA:15765]
Step 7 of 7: adenosylcobinamide-GDP ribazoletransferase (EC 2.7.8.26). Genes: cobS (AWB78_06106, A0A158E386)
  alpha-ribazole + adenosylcob(III)inamide-GDP = adenosylcob(III)alamin + GMP + H(+) [RHEA:16049]
  alpha-ribazole 5'-phosphate + adenosylcob(III)inamide-GDP = adenosylcob(III)alamin 5'-phosphate + GMP + H(+) [RHEA:23560]

Not placed at a step:
Member: threonine-phosphate decarboxylase (EC 4.1.1.81). Genes: AWB78_06103 (A0A158E3B3)
  O-phospho-L-threonine + H(+) = (R)-1-aminopropan-2-yl phosphate + CO2 [RHEA:11492]
Other members. Genes: AWB78_01247 (A0A158A4D7), AWB78_01249 (A0A158A4J9), AWB78_01254 (A0A158A4M2), AWB78_01253 (A0A158A4P9), AWB78_01251 (A0A158A4W4), cobD (AWB78_03422, A0A158C326), cobD (AWB78_06102, A0A158E302), cobQ (AWB78_06100, A0A158E3E8)
